A KEGG organism pathway
Organism: Thalassomonas viridans (Prokaryotes > Bacteria > other Gammaproteobacteria > Thalassomonas)
Genes are placed on KEGG's reference pathway by orthology. The organism may not use every step.

Reaction sequence 1:
1) L-Glutamate => N-Acetyl-L-glutamate. Acetyl-CoA + L-Glutamate <=> CoA + N-Acetyl-L-glutamate (R00259, EC 2.3.1.1). Catalysed by argininosuccinate lyase / amino-acid N-acetyltransferase: argH (SG34_026140).
2) N-Acetyl-L-glutamate => N-Acetyl-L-glutamate 5-phosphate. ATP + N-Acetyl-L-glutamate <=> ADP + N-Acetyl-L-glutamate 5-phosphate (R02649, EC 2.7.2.8). Catalysed by acetylglutamate kinase: argB (SG34_026155).
3) N-Acetyl-L-glutamate 5-phosphate => N-Acetyl-L-glutamate 5-semialdehyde. N-Acetyl-L-glutamate 5-semialdehyde + Orthophosphate + NADP+ <=> N-Acetyl-L-glutamate 5-phosphate + NADPH + H+ (R03443, EC 1.2.1.38). Catalysed by N-acetyl-gamma-glutamyl-phosphate reductase: argC (SG34_026160).
4) N-Acetyl-L-glutamate 5-semialdehyde => N-Acetylornithine. N-Acetylornithine + 2-Oxoglutarate <=> N-Acetyl-L-glutamate 5-semialdehyde + L-Glutamate (R02283, EC 2.6.1.11). Catalysed by acetylornithine/N-succinyldiaminopimelate aminotransferase: SG34_002080.
5) N-Acetylornithine => L-Ornithine. N-Acetylornithine + H2O <=> Acetate + L-Ornithine (R00669, EC 3.5.1.16). Catalysed by acetylornithine deacetylase: argE (SG34_026165).

Reaction sequence 2:
1) Carbamoyl phosphate + L-Ornithine => L-Citrulline. Carbamoyl phosphate + L-Ornithine <=> Orthophosphate + L-Citrulline (R01398, EC 2.1.3.3). Catalysed by ornithine carbamoyltransferase: SG34_026150.
2) L-Citrulline + L-Aspartate => N-(L-Arginino)succinate. ATP + L-Citrulline + L-Aspartate <=> AMP + Diphosphate + N-(L-Arginino)succinate (R01954, EC 6.3.4.5). Catalysed by argininosuccinate synthase: SG34_026145.
3) N-(L-Arginino)succinate => L-Arginine + Fumarate. N-(L-Arginino)succinate <=> Fumarate + L-Arginine (R01086, EC 4.3.2.1). Catalysed by argininosuccinate lyase / amino-acid N-acetyltransferase: argH.

Reaction sequence 3 (genes listed for only part of it):
1) Ammonia => L-Glutamine. ATP + L-Glutamate + Ammonia <=> ADP + Orthophosphate + L-Glutamine (R00253, EC 6.3.1.2). Catalysed by glutamine synthetase: SG34_002165, glnA (SG34_025910).
2) L-Glutamine => Carbamoyl phosphate. 2 ATP + L-Glutamine + HCO3- + H2O <=> 2 ADP + Orthophosphate + L-Glutamate + Carbamoyl phosphate (R00575, EC 6.3.5.5). Catalysed by carbamoyl-phosphate synthase large subunit: carB (SG34_017765); carbamoyl-phosphate synthase small subunit: carA (SG34_017770).
3) Carbamoyl phosphate => L-Citrulline. Reaction R01398 (SG34_026150), as in step 1 of reaction sequence 2.
4) L-Citrulline => N-(L-Arginino)succinate. Reaction R01954 (SG34_026145), as in step 2 of reaction sequence 2.
5) N-(L-Arginino)succinate => L-Arginine. Reaction R01086 (argH), as in step 3 of reaction sequence 2.
6) L-Arginine => CO2 + Ammonia. Reaction R13308. No gene is listed for this step.

Further reactions:
- N-Acetyl-L-citrulline => L-Citrulline. N-Acetyl-L-citrulline + H2O <=> Acetate + L-Citrulline (R09107, EC 3.5.1.16). Catalysed by acetylornithine deacetylase: argE.
- L-Glutamate <=> Ammonia. L-Glutamate + NAD+ + H2O <=> 2-Oxoglutarate + Ammonia + NADH + H+ (R00243, EC 1.4.1.2). Catalysed by glutamate dehydrogenase: SG34_012585.
- L-Glutamate <=> Ammonia. L-Glutamate + NADP+ + H2O <=> 2-Oxoglutarate + Ammonia + NADPH + H+ (R00248, EC 1.4.1.4). Catalysed by glutamate dehydrogenase (NADP+): SG34_019900.
- L-Glutamine => Ammonia. L-Glutamine + H2O <=> L-Glutamate + Ammonia (R00256, EC 3.5.1.2, 6.3.5.5). Catalysed by glutaminase: SG34_010365; carbamoyl-phosphate synthase large subunit: carB; carbamoyl-phosphate synthase small subunit: carA.
- 2-Oxoglutarate => L-Glutamate. L-Aspartate + 2-Oxoglutarate <=> Oxaloacetate + L-Glutamate (R00355, EC 2.6.1.1). Catalysed by aspartate aminotransferase: SG34_001015.

This pathway is Arginine biosynthesis - Thalassomonas viridans.
KEGG pathway tvd00220
Class: Metabolism > Amino acid metabolism

Modules complete in this genome:
- Ornithine biosynthesis, glutamate => ornithine (M00028)
- Arginine biosynthesis, ornithine => arginine (M00844)
